Acetyl-CoA biosynthesis in Calderihabitans maritimus

Class: Metabolic intermediate biosynthesis. Proteins placed by automatic annotation (unreviewed entries).

Sub-pathway: acetyl-CoA from acetate
Step 1 of 2: acetate kinase (EC 2.7.2.1). Genes: ackA (KKC1_05610, A0A1Z5HPE9)
  acetate + ATP = acetyl phosphate + ADP [RHEA:11352]
